Pathway: Glycerolipid metabolism - Burkholderia sp. YI23
KEGG pathway byi00561
Organism: Burkholderia sp. YI23 (Prokaryotes > Bacteria > Betaproteobacteria > Burkholderia)
Genes are placed on KEGG's reference pathway by orthology. The organism may not use every step.
Class: Metabolism > Lipid metabolism

Acylglycerol degradation (module M00098, complete in this genome)
(1) Triacylglycerol => 1,2-Diacyl-sn-glycerol. Triacylglycerol + H2O <=> 1,2-Diacyl-sn-glycerol + Fatty acid (R02250, EC 3.1.1.3). Catalysed by triacylglycerol lipase: BYI23_D015640.
(2) 1,2-Diacyl-sn-glycerol => 1-Acylglycerol. 1,2-Diacyl-sn-glycerol + H2O <=> 1-Acylglycerol + Fatty acid (R02687, EC 3.1.1.3). Catalysed by triacylglycerol lipase: BYI23_D015640.
(3) 1-Acylglycerol => Glycerol. 1-Acylglycerol + H2O <=> Glycerol + Fatty acid (R01351, EC 3.1.1.23). Catalysed by acylglycerol lipase: BYI23_A019740.

Further reactions
1-Acyl-sn-glycerol 3-phosphate => Phosphatidate. Phosphatidate + CoA <=> 1-Acyl-sn-glycerol 3-phosphate + Acyl-CoA (R02241, EC 2.3.1.51). Catalysed by 1-acyl-sn-glycerol-3-phosphate acyltransferase: BYI23_A020900, BYI23_B009370, BYI23_A003950.
Glycerol => sn-Glycerol 3-phosphate. ATP + Glycerol <=> ADP + sn-Glycerol 3-phosphate (R00847, EC 2.7.1.30). Catalysed by glycerol kinase: BYI23_A004100.
Acyl phosphate + sn-Glycerol 3-phosphate => 1-Acyl-sn-glycerol 3-phosphate. Acyl phosphate + sn-Glycerol 3-phosphate <=> 1-Acyl-sn-glycerol 3-phosphate + Orthophosphate (R12241, EC 2.3.1.275). Catalysed by acyl phosphate:glycerol-3-phosphate acyltransferase: BYI23_A021400.
1,2-Diacyl-sn-glycerol => Phosphatidate. ATP + 1,2-Diacyl-sn-glycerol <=> ADP + Phosphatidate (R02240, EC 2.7.1.107). Catalysed by diacylglycerol kinase (ATP): BYI23_A017880, BYI23_A014290.
1,2-Diacyl-sn-glycerol => 1,2-Diacyl-3-alpha-D-glucosyl-sn-glycerol. UDP-glucose + 1,2-Diacyl-sn-glycerol <=> UDP + 1,2-Diacyl-3-alpha-D-glucosyl-sn-glycerol (R10850, EC 2.4.1.337). Catalysed by 1,2-diacylglycerol 3-alpha-glucosyltransferase/glucuronosyltransferase: BYI23_A017870.
Glycerone => Glycerone phosphate. Phosphoenolpyruvate + Glycerone <=> Pyruvate + Glycerone phosphate (R01012, EC 2.7.1.121). Catalysed by phosphoenolpyruvate---glycerone phosphotransferase subunit DhaK: BYI23_C002700, dhaK (BYI23_B006200), BYI23_C005880; phosphoenolpyruvate---glycerone phosphotransferase subunit DhaL: BYI23_C005890, BYI23_C002710, BYI23_B006210.
D-Glyceraldehyde <=> D-Glycerate. D-Glyceraldehyde + NAD+ + H2O <=> D-Glycerate + NADH + H+ (R01752, EC 1.2.1.3). Catalysed by aldehyde dehydrogenase (NAD+): BYI23_B010500, BYI23_A020160, BYI23_C009740, BYI23_C012780, BYI23_C009260, BYI23_C012180, BYI23_C010710, BYI23_D005810, badh (BYI23_B006120), BYI23_E003810.
D-Glycerate => 2-Phospho-D-glycerate. D-Glycerate + ATP <=> 2-Phospho-D-glycerate + ADP (R08572, EC 2.7.1.165). Catalysed by glycerate 2-kinase: BYI23_A012120; glycerate 2-kinase: BYI23_D015380, BYI23_C005550.
Glycerol <=> D-Glyceraldehyde. Glycerol + NADP+ <=> D-Glyceraldehyde + NADPH + H+ (R01041, EC 1.1.1.2). Catalysed by alcohol dehydrogenase (NADP+): BYI23_C006170; alcohol dehydrogenase (NADP+): BYI23_D010160.
Acyl-[acyl-carrier protein] => Acyl phosphate. Acyl-[acyl-carrier protein] + Orthophosphate <=> Acyl phosphate + Acyl-carrier protein (R12240, EC 2.3.1.274). Catalysed by phosphate acyltransferase: plsX (BYI23_A019080).

Modules complete in this genome
Acylglycerol degradation (M00098)
